AGORA2 Streptococcus uberis 0140J: Aminosugar metabolism
Organism: Streptococcus uberis 0140J
15 reactions and 15 genes.

1. N-Acetylneuraminate lyase (ACNML), EC 4.1.3.3
   N-acetylneuraminate → N-acetyl-D-mannosamine + Pyruvate  (cytosol)
   Genes: g.405.peg.29 or g.405.peg.29
   Rhea 23299; KEGG R01811; MetaNetX MNXR95296

2. N-Acetyl-D-Mannosamine Kinase (AMANK), EC 2.7.1.60
   N-acetyl-D-mannosamine + ATP → N-acetyl-D-mannosamine 6-phosphate(2-) + ADP + H+  (cytosol)
   Genes: g.405.peg.382
   Rhea 25256; KEGG R02705; MetaNetX MNXR95805

3. N-acetylmannosamine 6-phosphate epimerase (AMANAPEr), EC 5.1.3.9
   N-acetyl-D-mannosamine 6-phosphate(2-) ⇌ N-acetyl-D-glucosamine 6-phosphate(2-)  (cytosol)
   Genes: g.405.peg.190
   MetaNetX MNXR81674

4. Phosphoacetylglucosamine Mutase (ACGAMPM), EC 5.4.2.3
   N-acetyl-D-glucosamine 6-phosphate(2-) ⇌ N-Acetyl-D-glucosamine 1-phosphate  (cytosol)
   Genes: g.405.peg.46
   MetaNetX MNXR95250

5. UDP-N-Acetylglucosamine Diphosphorylase (UAGDP), EC 2.7.7.23
   N-Acetyl-D-glucosamine 1-phosphate + H+ + UTP → Diphosphate + UDP-N-acetyl-alpha-D-glucosamine(2-)  (cytosol)
   Genes: 218495.5.447_5_4.peg
   MetaNetX MNXR105033

6. UDP-N-acetylglucosamine 2-epimerase (UAG2E), EC 5.1.3.14
   UDP-N-acetyl-alpha-D-glucosamine(2-) ⇌ UDP-N-acetyl-D-mannosamine  (cytosol)
   Genes: g.405.peg.1300
   MetaNetX MNXR55976

7. beta-1,4-N-acetylmannosaminyltransferase (UACMAMAT), EC 2.4.1.187
   UDP-N-acetyl-D-mannosamine + Undecaprenyl diphospho N-acetyl-glucosamine ⇌ N-Acetyl-beta-D-mannosaminyl-1,4-N-acetyl-D- glucosaminyldiphosphoundecaprenol + H+ + UDP  (cytosol)
   MetaNetX MNXR71097

8. UDP-N-acetyl-D-glucosamine 2-epimerase (Hydrolysis) (UAG2EMA), EC 3.2.1.183, 5.1.3.14, 5.1.3.7
   H2O + UDP-N-acetyl-alpha-D-glucosamine(2-) ⇌ N-acetyl-D-mannosamine + H+ + UDP  (cytosol)
   Genes: g.405.peg.1300
   KEGG R00414; MetaNetX MNXR105025

9. UDP-N-Acetylglucosamine 4-Epimerase (UAG4E), EC 5.1.3.7
   UDP-N-acetyl-alpha-D-glucosamine(2-) ⇌ UDP-N-acetyl-D-galactosamine(2-)  (cytosol)
   Genes: g.405.peg.705 or g.405.peg.780 or g.405.peg.845
   MetaNetX MNXR55978

10. UDP-N-acetylglucosamine 1-carboxyvinyltransferase (EC 2.5.1.7) (UAGCVT_r)
   Phosphoenolpyruvate + UDP-N-acetyl-alpha-D-glucosamine(2-) ⇌ phosphate + UDP-N-acetyl-3-O-(1-carboxyvinyl)-D-glucosamine  (cytosol)
   Genes: g.405.peg.745 or g.405.peg.1500
   MetaNetX MNXR55980

11. N-Acetylglucosamine-6-Phosphate Deacetylase (AGDC), EC 3.5.1.25
   N-acetyl-D-glucosamine 6-phosphate(2-) + H2O → Acetate + D-Glucosamine 6-phosphate  (cytosol)
   Rhea 22939; KEGG R02059; MetaNetX MNXR95528

12. Glucosamine-6-Phosphate Deaminase (G6PDA), EC 3.5.99.6
   D-Glucosamine 6-phosphate + H2O → D-Fructose 6-phosphate + Ammonium  (cytosol)
   Genes: g.405.peg.882
   Rhea 12175; KEGG R00765; MetaNetX MNXR99905

13. Glutamine-Fructose-6-Phosphate Transaminase (GF6PTA), EC 2.6.1.16
   D-Fructose 6-phosphate + L-glutamine → D-Glucosamine 6-phosphate + L-glutamate  (cytosol)
   Genes: 218495.5.966.peg
   MetaNetX MNXR100107

14. Hexosaminidase (AHEXASE3), EC 3.2.1.52
   N,N-diacetylchitobiose + H2O ⇌ 2 N-acetyl-D-glucosamine  (cytosol)
   Genes: g.405.peg.137 or g.405.peg.999
   MetaNetX MNXR5635

15. N-Acetylglucosamine Kinase (ACGAMK), EC 2.7.1.59
   N-acetyl-D-glucosamine + ATP → N-acetyl-D-glucosamine 6-phosphate(2-) + ADP + H+  (cytosol)
   Rhea 17420; KEGG R01201; MetaNetX MNXR95249

Genes: g.405.peg.46, g.405.peg.29, g.405.peg.137, g.405.peg.999, g.405.peg.190, g.405.peg.382, g.405.peg.882, 218495.5.966.peg, g.405.peg.1300, g.405.peg.705, g.405.peg.780, g.405.peg.845, g.405.peg.745, g.405.peg.1500, 218495.5.447_5_4.peg